Thiamine biosynthesis in Syntrophobotulus glycolicus DSM 8271

Genome GCF_000190635.1 (Clostridia); 8 of 11 orthologous groups present.

- ThiC, 4-amino-2-methyl-5-hydroxymethylpyrimidine (HMP) synthase ThiC (COG0422; EC 4.1.99.17): SGLY_RS08245 (WP_013624822.1, 433 aa)
- ThiD, Hydroxymethylpyrimidine/phosphomethylpyrimidine kinase (COG0351; EC 2.7.1.49;EC 2.7.4.7): SGLY_RS11965 (WP_013625537.1, 269 aa)
- ThiS, Sulfur carrier protein ThiS (COG2104): SGLY_RS02640 (WP_013623744.1, 69 aa), SGLY_RS08250 (WP_013624823.1, 65 aa), SGLY_RS12705 (WP_013625676.1, 68 aa)
- ThiE, Thiamine monophosphate synthase (COG0352; EC 2.5.1.3): SGLY_RS08240 (WP_013624821.1, 216 aa), SGLY_RS11980 (WP_013625540.1, 207 aa)
- ThiG, Thiazole synthase ThiGH, ThiG subunit (COG2022; EC 2.8.1.10): SGLY_RS08230 (WP_013624819.1, 257 aa)
- ThiH, 2-iminoacetate synthase ThiH (COG1060; EC 4.1.99.19): SGLY_RS08235 (WP_013624820.1, 367 aa), SGLY_RS13630 (WP_013625809.1, 487 aa), SGLY_RS14330 (WP_041445457.1, 369 aa), SGLY_RS14340 (WP_013625948.1, 353 aa)
- ThiM, Hydroxyethylthiazole kinase (COG2145; EC 2.7.1.50): SGLY_RS06630 (WP_013624502.1, 267 aa), SGLY_RS11975 (WP_013625539.1, 270 aa)
- ThiN, Thiamine pyrophosphokinase (COG1564; EC 2.7.6.2): SGLY_RS11695 (WP_013625484.1, 219 aa)
Not found in this genome: ThiI (COG0301), ThiL (COG0611), ThiR (COG1992)
